A KEGG organism pathway
Organism: Brucella abortus 2308 (Prokaryotes > Bacteria > Alphaproteobacteria > Brucella)
Derived from the reference map by orthology, which does not show that the pathway is active here.

Reactions:
* UDP-glucose <=> UDP-glucuronate. UDP-glucose + H2O + 2 NAD+ <=> UDP-glucuronate + 2 NADH + 2 H+ (R00286, EC 1.1.1.22). Catalysed by UDPglucose 6-dehydrogenase: ugd (BAB2_0692).
* D-Xylulose <=> D-Xylulose 5-phosphate. ATP + D-Xylulose <=> ADP + D-Xylulose 5-phosphate (R01639, EC 2.7.1.17). Catalysed by xylulokinase: xylB (BAB1_0571).
* D-Glucose 1-phosphate => UDP-glucose. UTP + D-Glucose 1-phosphate <=> Diphosphate + UDP-glucose (R00289, EC 2.7.7.9). Catalysed by UTP--glucose-1-phosphate uridylyltransferase: galU (BAB2_0070).
* D-Fructuronate <=> D-Mannonate. D-Mannonate + NAD+ <=> D-Fructuronate + NADH + H+ (R02454, EC 1.1.1.57). Catalysed by fructuronate reductase: BAB2_0426.
* D-Mannonate <=> 2-Dehydro-3-deoxy-D-gluconate. D-Mannonate <=> 2-Dehydro-3-deoxy-D-gluconate + H2O (R05606, EC 4.2.1.8). Catalysed by mannonate dehydratase: uxuA (BAB2_0422).
* D-Xylonate <=> 2-Dehydro-3-deoxy-D-xylonate. D-Xylonate <=> 2-Dehydro-3-deoxy-D-xylonate + H2O (R02429, EC 4.2.1.82). Catalysed by xylonate dehydratase: BAB2_0294.
* 2,5-Dioxopentanoate => 2-Oxoglutarate. 2,5-Dioxopentanoate + NAD+ + H2O <=> 2-Oxoglutarate + NADH + H+ (R11768, EC 1.2.1.-). Catalysed by alpha-ketoglutaric semialdehyde dehydrogenase: BAB1_0211.
* D-Xylose <=> D-Xylulose (R01432, EC 5.3.1.5). Catalysed by xylose isomerase: BAB1_0570.
* 2-Dehydro-3-deoxy-D-gluconate <=> (4S)-4,6-Dihydroxy-2,5-dioxohexanoate. 2-Dehydro-3-deoxy-D-gluconate + NAD+ <=> (4S)-4,6-Dihydroxy-2,5-dioxohexanoate + NADH + H+ (R01542, EC 1.1.1.127). Catalysed by 2-dehydro-3-deoxy-D-gluconate 5-dehydrogenase: BAB2_0253.
* D-Ribulose 5-phosphate <=> D-Xylulose 5-phosphate (R01529, EC 5.1.3.1). Catalysed by ribulose-phosphate 3-epimerase: rpe (BAB1_0869).
* D-Ribulose <=> D-Ribulose 5-phosphate. ATP + D-Ribulose <=> ADP + D-Ribulose 5-phosphate (R01526, EC 2.7.1.47). Catalysed by D-ribulokinase: BAB2_0934.
* D-Ribulose 1-phosphate <=> Glycerone phosphate + Glycolaldehyde (R12696, EC 4.1.2.17). Catalysed by L-fuculose-phosphate aldolase: BAB2_1068.
* Ribitol <=> D-Ribulose. Ribitol + NAD+ <=> D-Ribulose + NADH + H+ (R01895, EC 1.1.1.56). Catalysed by ribitol 2-dehydrogenase: BAB2_0935.

Name of this pathway: Pentose and glucuronate interconversions - Brucella abortus 2308
KEGG pathway bmf00040
Class: Metabolism > Carbohydrate metabolism
